Organism: Ruegeria pomeroyi DSS-3
Source: RPOM246200Cyc 24.0 (computationally predicted pathway/genome database)

Steps:
1. NAD(P)H + 2-oxoglutarate + ammonium + H+ <=> NAD(P)+ + H2O + L-glutamate (EC 1.4.1.3)
   enzyme: glutamate dehydrogenase, encoded by SPO_RS08870

Genes (1): SPO_RS08870

Pathway name: L-glutamate biosynthesis II

Identifier: GLUTAMATE-SYN2-PWY
Pathway class: L-glutamate Biosynthesis
Evidence: computational
